Pathway: Glutathione metabolism - Tepidiforma flava
KEGG pathway tfla00480
Organism: Tepidiforma flava (Prokaryotes > Bacteria > Chloroflexota > Tepidiforma)
Genes are placed on KEGG's reference pathway by orthology. The organism may not use every step.
Class: Metabolism > Metabolism of other amino acids

Reactions
Glutathione => Glutathione disulfide. Hydrogen peroxide + 2 Glutathione <=> Glutathione disulfide + 2 H2O (R00274, EC 1.11.1.9). Catalysed by glutathione peroxidase: O0235_11155.
Cys-Gly => Glycine + L-Cysteine. Cys-Gly + H2O <=> L-Cysteine + Glycine (R00899, EC 3.4.11.1, 3.4.11.2). Catalysed by leucyl aminopeptidase: O0235_04515; aminopeptidase N: O0235_00285, pepN (O0235_14560).
R-S-Cysteinylglycine => S-Substituted L-cysteine + Glycine. R-S-Cysteinylglycine + H2O <=> S-Substituted L-cysteine + Glycine (R04951, EC 3.4.11.1, 3.4.11.2). Catalysed by leucyl aminopeptidase: O0235_04515; aminopeptidase N: O0235_00285, pepN.
NADP+ => NADPH. Isocitrate + NADP+ <=> 2-Oxoglutarate + CO2 + NADPH + H+ (R00267, EC 1.1.1.42). Catalysed by isocitrate dehydrogenase: O0235_04560, O0235_13505.

Compounds on the reference map, across all species
NADPH; NADP+; Acetyl-CoA; L-Glutamate; Glycine; Glutathione; Ascorbate; L-Ornithine; L-Cysteine; Glutathione disulfide; Putrescine; L-Amino acid; Spermidine; gamma-L-Glutamyl-L-cysteine; Spermine; RX; Cys-Gly; Cadaverine; 5-Oxoproline; Trypanothione; R-S-Glutathione; Trypanothione disulfide; Bis-gamma-glutamylcystine; (5-L-Glutamyl)-L-amino acid; Dehydroascorbate; S-Substituted L-cysteine; S-Substituted N-acetyl-L-cysteine; R-S-Cysteinylglycine; Glutathionylspermidine; Glutathionylspermine; Bis(glutathionyl)spermine; Bis(glutathionyl)spermine disulfide; Aminopropylcadaverine; Glutathionylaminopropylcadaverine; Homotrypanothione; Homotrypanothione disulfide; Tryparedoxin; Tryparedoxin disulfide

Related pathways
Arginine biosynthesis; Alanine, aspartate and glutamate metabolism; Cysteine and methionine metabolism; Cyanoamino acid metabolism
